Organism: Flavobacterium weaverense. Proteins placed by automatic annotation (unreviewed entries).

Sub-pathway: L-tryptophan from chorismate
Step 2 of 5: anthranilate phosphoribosyltransferase (EC 2.4.2.18). Genes: trpD (BC961_1881, A0A3L9ZUX8)
  N-(5-phospho-beta-D-ribosyl)anthranilate + diphosphate = 5-phospho-alpha-D-ribose 1-diphosphate + anthranilate [RHEA:11768]
Step 3 of 5: phosphoribosylanthranilate isomerase (EC 5.3.1.24). Genes: trpF (BC961_1883, A0A3M0AAN8)
  N-(5-phospho-beta-D-ribosyl)anthranilate = 1-(2-carboxyphenylamino)-1-deoxy-D-ribulose 5-phosphate [RHEA:21540]
Step 4 of 5: indole-3-glycerol-phosphate synthase (EC 4.1.1.48). Genes: trpC (BC961_1882, A0A3L9ZT91)
  1-(2-carboxyphenylamino)-1-deoxy-D-ribulose 5-phosphate + H(+) = (1S,2R)-1-C-(indol-3-yl)glycerol 3-phosphate + CO2 + H2O [RHEA:23476]
Step 5 of 5: tryptophan synthase (EC 4.2.1.20). Genes: trpB (BC961_1884, A0A3L9ZTZ4), trpA (BC961_1886, A0A3L9ZV32)
  (1S,2R)-1-C-(indol-3-yl)glycerol 3-phosphate + L-serine = D-glyceraldehyde 3-phosphate + L-tryptophan + H2O [RHEA:10532]

Pathway: L-tryptophan biosynthesis (amino-acid biosynthesis) in Flavobacterium weaverense.
